NAD(+) biosynthesis in Paucimonas lemoignei

Class: Cofactor biosynthesis. Proteins placed by automatic annotation (unreviewed entries).

Sub-pathway: NAD(+) from deamido-NAD(+) (L-Gln route)
Step 1 of 1: NAD(+) synthase (glutamine-hydrolyzing) (EC 6.3.5.1). Genes: nadE (EDC30_11466, A0A4R3HQJ6), nadE (EDC30_110105, A0A4R3HRA0)
  deamido-NAD(+) + L-glutamine + ATP + H2O = L-glutamate + AMP + diphosphate + NAD(+) + H(+) [RHEA:24384]

Sub-pathway: iminoaspartate from L-aspartate (oxidase route)
Step 1 of 1: L-aspartate oxidase (EC 1.4.3.16). Genes: EDC30_101458 (A0A4R3I1S6)
  L-aspartate + O2 = iminosuccinate + H2O2 [RHEA:25876]

Sub-pathway: nicotinate D-ribonucleotide from nicotinate
Step 1 of 1: nicotinate phosphoribosyltransferase (EC 6.3.4.21). Genes: pncB (EDC30_110126, A0A4R3HRC3), pncB (EDC30_110104, A0A4R3HUF3)
  5-phospho-alpha-D-ribose 1-diphosphate + nicotinate + ATP + H2O = nicotinate beta-D-ribonucleotide + ADP + phosphate + diphosphate [RHEA:36163]

Sub-pathway: quinolinate from iminoaspartate
Step 1 of 1: quinolinate synthase (EC 2.5.1.72). Genes: nadA (EDC30_101460, A0A4R3I2P0)
  iminosuccinate + dihydroxyacetone phosphate = quinolinate + phosphate + 2 H2O + H(+) [RHEA:25888]

Sub-pathway: nicotinate D-ribonucleotide from quinolinate
Step 1 of 1: nicotinate-nucleotide diphosphorylase (carboxylating) (EC 2.4.2.19). Genes: EDC30_101459 (A0A4R3I385)
  nicotinate beta-D-ribonucleotide + CO2 + diphosphate = quinolinate + 5-phospho-alpha-D-ribose 1-diphosphate + 2 H(+) [RHEA:12733]
